Organism: Cyanidioschyzon merolae
Source: MapMan bin assignment (Mercator4 X4, Ensembl Plants 39)

Genes assigned to this bin (1):
- CYME_CMS390C (probable essential nucleolar protein required for biogenesis of the 60S ribosomal subunit; Brx1p)

MapMan bin: Protein biosynthesis > cytosolic ribosome > large subunit (LSU) > LSU processome component > ITS1 rRNA removal > BRX1 assembly factor
Identifier: 17.1.1.2.15.1
Parent bin: Protein biosynthesis > cytosolic ribosome > large subunit (LSU) > LSU processome component > ITS1 rRNA removal
